Organism: Deinococcus indicus. Proteins placed by automatic annotation (unreviewed entries).

Sub-pathway: L-alpha-aminoadipate from 2-oxoglutarate
Step 1 of 5: homocitrate synthase (EC 2.3.3.14). Genes: CBQ26_13055 (A0A246BI94)
  acetyl-CoA + 2-oxoglutarate + H2O = (2R)-homocitrate + CoA + H(+) [RHEA:12929]

Sub-pathway: L-lysine from L-alpha-aminoadipate (Thermus route)
Step 2 of 5: [amino-group carrier protein]-L-2-aminoadipate 6-kinase (EC 2.7.2.17). Genes: lysZ (CBQ26_05265, A0A246BQX2)
  [amino-group carrier protein]-C-terminal-N-(1,4-dicarboxybutan-1-yl)-L-glutamine + ATP = [amino-group carrier protein]-C-terminal-N-(1-carboxy-5-phosphooxy-5-oxopentan-1-yl)-L-glutamine + ADP [RHEA:41944]
Step 3 of 5: [amino-group carrier protein]-6-phospho-L-2-aminoadipate reductase (EC 1.2.1.103). Genes: lysY (CBQ26_05650, A0A246BQ06)
  [amino-group carrier protein]-C-terminal-N-(1-carboxy-5-oxopentan-1-yl)-L-glutamine + phosphate + NADP(+) = [amino-group carrier protein]-C-terminal-N-(1-carboxy-5-phosphooxy-5-oxopentan-1-yl)-L-glutamine + NADPH + H(+) [RHEA:41948]
Step 4 of 5: [amino group carrier protein]-gamma-(L-lysyl)-L-glutamate aminotransferase (EC 2.6.1.118). Genes: lysJ (CBQ26_04505, A0A246BPD5)
  [amino-group carrier protein]-C-terminal-gamma-(L-lysyl)-L-glutamate + 2-oxoglutarate = [amino-group carrier protein]-C-terminal-N-(1-carboxy-5-oxopentan-1-yl)-L-glutamine + L-glutamate [RHEA:41952]
Step 5 of 5: [amino group carrier protein]-lysine hydrolase (EC 3.5.1.130). Genes: lysK (CBQ26_08540, A0A2D0A7N8)
  [amino-group carrier protein]-C-terminal-gamma-(L-lysyl)-L-glutamate + H2O = [amino-group carrier protein]-C-terminal-L-glutamate + L-lysine [RHEA:48684]

Pathway: L-lysine biosynthesis via AAA pathway (amino-acid biosynthesis) in Deinococcus indicus.
